Glycolysis in Clostridium chromiireducens

Class: Carbohydrate degradation. Proteins placed by automatic annotation (unreviewed entries).

Sub-pathway: D-glyceraldehyde 3-phosphate and glycerone phosphate from D-glucose
Step 2 of 4: glucose-6-phosphate isomerase (EC 5.3.1.9). Genes: pgi (CLCHR_15900, A0A1V4ITZ6)
  alpha-D-glucose 6-phosphate = beta-D-fructose 6-phosphate [RHEA:11816]
Step 3 of 4: diphosphate--fructose-6-phosphate 1-phosphotransferase (EC 2.7.1.90). Genes: pfp (CLCHR_23360, A0A1V4INW2)
  beta-D-fructose 6-phosphate + diphosphate = beta-D-fructose 1,6-bisphosphate + phosphate + H(+) [RHEA:13613]
Step 3 of 4: 6-phosphofructokinase (EC 2.7.1.11). Genes: pfkA1 (CLCHR_44820, A0A1V4I9L5), pfkA (CLCHR_03910, A0A1V4J0I4)
  beta-D-fructose 6-phosphate + ATP = beta-D-fructose 1,6-bisphosphate + ADP + H(+) [RHEA:16109]

Sub-pathway: D-glyceraldehyde 3-phosphate from glycerone phosphate
Step 1 of 1: triose-phosphate isomerase (EC 5.3.1.1). Genes: tpiA (CLCHR_23210, A0A1V4IP60)
  D-glyceraldehyde 3-phosphate = dihydroxyacetone phosphate [RHEA:18585]

Sub-pathway: pyruvate from D-glyceraldehyde 3-phosphate
Step 2 of 5: phosphoglycerate kinase (EC 2.7.2.3). Genes: pgk (CLCHR_23220, A0A1V4IQE9)
  (2R)-3-phosphoglycerate + ATP = (2R)-3-phospho-glyceroyl phosphate + ADP [RHEA:14801]
Step 3 of 5: phosphoglycerate mutase (2,3-diphosphoglycerate-dependent) (EC 5.4.2.11); phosphoglycerate mutase (2,3-diphosphoglycerate-independent) (EC 5.4.2.12). Genes: gpmI (CLCHR_23200, A0A1V4IPI2)
  (2R)-2-phosphoglycerate = (2R)-3-phosphoglycerate [RHEA:15901]
Step 4 of 5: phosphopyruvate hydratase (EC 4.2.1.11). Genes: eno (CLCHR_23170, A0A1V4INT9)
  (2R)-2-phosphoglycerate = phosphoenolpyruvate + H2O [RHEA:10164]
Step 5 of 5: pyruvate kinase (EC 2.7.1.40). Genes: pyk_3 (CLCHR_21840, A0A1V4IPW0), pyk_2 (CLCHR_03920, A0A1V4J0Y6), pyk_1 (CLCHR_02520, A0A1V4J139)
  pyruvate + ATP = phosphoenolpyruvate + ADP + H(+) [RHEA:18157]
